Pentose and glucuronate interconversion in Altererythrobacter epoxidivorans

Class: Carbohydrate metabolism. Proteins placed by automatic annotation (unreviewed entries).

Member: glucuronate isomerase (EC 5.3.1.12). Genes: uxaC (AMC99_00502, A0A0M4MU59)
  aldehydo-D-galacturonate = keto-D-tagaturonate [RHEA:27702]
  D-glucuronate = D-fructuronate [RHEA:13049]
